MapMan bin: Protein biosynthesis > organelle machinery > mitochondrial ribosome > large ribosomal subunit proteome > component mtRPL33
Species: Aquilegia oxysepala
Database: MapMan bin assignment (PLAZA 5.0)
Identifier: 17.7.1.1.28
Parent bin: Protein biosynthesis > organelle machinery > mitochondrial ribosome > large ribosomal subunit proteome

Genes assigned to this bin (2):
- Aqoxy5G00600
- Aqoxy6G00317
